# Polyamine metabolism > putrescine biosynthesis > plastidial/nuclear pathway > arginine decarboxylase

Organism: Chenopodium quinoa
Source: MapMan bin assignment (MapMan store resource 546)

Genes assigned to this bin (2):
- aur62010378-ra
- aur62016840-ra

Identifier: 8.1.1.1
Parent bin: Polyamine metabolism > putrescine biosynthesis > plastidial/nuclear pathway
